Propanoyl-CoA degradation in Hyphomicrobium sulfonivorans

Class: Metabolic intermediate metabolism. Proteins placed by automatic annotation (unreviewed entries).

Sub-pathway: succinyl-CoA from propanoyl-CoA
Step 1 of 3: propionyl-CoA carboxylase (EC 6.4.1.3). Genes: APY04_0285 (A0A109BPW1)
  propanoyl-CoA + hydrogencarbonate + ATP = (S)-methylmalonyl-CoA + ADP + phosphate + H(+) [RHEA:23720]
